A KEGG organism pathway
Organism: Mycolicibacter heraklionensis (Prokaryotes > Bacteria > Actinomycetota > Mycolicibacter)
Derived from the reference map by orthology, which does not show that the pathway is active here.

## Reactions
* 1D-myo-Inositol 3-phosphate => myo-Inositol. 1D-myo-Inositol 3-phosphate + H2O <=> myo-Inositol + Orthophosphate (R01187, EC 3.1.3.25). Catalysed by myo-inositol-1(or 4)-monophosphatase: K3U94_01315, K3U94_12105.
* Inositol 1-phosphate => myo-Inositol. Inositol 1-phosphate + H2O <=> myo-Inositol + Orthophosphate (R01185, EC 3.1.3.25). Catalysed by myo-inositol-1(or 4)-monophosphatase: K3U94_01315, K3U94_12105.
* 3-Oxopropanoate => Acetyl-CoA. 3-Oxopropanoate + CoA + NAD+ <=> Acetyl-CoA + CO2 + NADH + H+ (R00705, EC 1.2.1.18, 1.2.1.27). Catalysed by malonate-semialdehyde dehydrogenase (acetylating) / methylmalonate-semialdehyde dehydrogenase: K3U94_18705.
* 3-Oxopropanoate => Acetyl-CoA. 3-Oxopropanoate + CoA + NADP+ <=> Acetyl-CoA + CO2 + NADPH + H+ (R00706, EC 1.2.1.18). Catalysed by malonate-semialdehyde dehydrogenase (acetylating) / methylmalonate-semialdehyde dehydrogenase: K3U94_18705.
* Glycerone phosphate => D-Glyceraldehyde 3-phosphate. D-Glyceraldehyde 3-phosphate <=> Glycerone phosphate (R01015, EC 5.3.1.1). Catalysed by triosephosphate isomerase (TIM): tpiA (K3U94_12775).
* myo-Inositol 4-phosphate => myo-Inositol. myo-Inositol 4-phosphate + H2O <=> myo-Inositol + Orthophosphate (R01186, EC 3.1.3.25). Catalysed by myo-inositol-1(or 4)-monophosphatase: K3U94_01315, K3U94_12105.
* D-Glucose 6-phosphate <=> 1D-myo-Inositol 3-phosphate (R07324, EC 5.5.1.4). Catalysed by myo-inositol-1-phosphate synthase: K3U94_23245.

This pathway is Inositol phosphate metabolism - Mycolicibacter heraklionensis.
KEGG pathway mher00562
Class: Metabolism > Carbohydrate metabolism
